5-phospho-alpha-D-ribose 1-diphosphate biosynthesis in Ruegeria arenilitoris

Class: Metabolic intermediate biosynthesis. Proteins placed by automatic annotation (unreviewed entries).

Sub-pathway: 5-phospho-alpha-D-ribose 1-diphosphate from D-ribose 5-phosphate (route I)
Step 1 of 1: ribose-phosphate diphosphokinase (EC 2.7.6.1). Genes: prs (RUA8715_03151, A0A238KYK8)
  D-ribose 5-phosphate + ATP = 5-phospho-alpha-D-ribose 1-diphosphate + AMP + H(+) [RHEA:15609]

Sub-pathway: 5-phospho-alpha-D-ribose 1-diphosphate from D-ribose 5-phosphate (route II)
Step 3 of 3: ribose 1,5-bisphosphate phosphokinase (EC 2.7.4.23). Genes: phnN (RUA8715_03042, A0A238KWW0)
  alpha-D-ribose 1,5-bisphosphate + ATP = 5-phospho-alpha-D-ribose 1-diphosphate + ADP [RHEA:20109]

Not placed at a step:
Member: phosphopentomutase (EC 5.4.2.7). Genes: deoB (RUA8715_01179, A0A238K1F7)
  2-deoxy-alpha-D-ribose 1-phosphate = 2-deoxy-D-ribose 5-phosphate [RHEA:27658]
  alpha-D-ribose 1-phosphate = D-ribose 5-phosphate [RHEA:18793]
